A KEGG organism pathway
Organism: Mahella australiensis (Prokaryotes > Bacteria > Clostridia > Mahella)
The steps and any description are KEGG's general ones. This genome's genes are matched to them by orthology.

## Reactions
- UDP-alpha-D-galactose <=> UDP-glucose. UDP-glucose <=> UDP-alpha-D-galactose (R00291, EC 5.1.3.2). Catalysed by UDP-glucose 4-epimerase: Mahau_1569.
- D-Galactonate => 2-Dehydro-3-deoxy-D-galactonate. D-Galactonate <=> 2-Dehydro-3-deoxy-D-galactonate + H2O (R03033, EC 4.2.1.6). Catalysed by galactonate dehydratase: Mahau_2218, Mahau_2084.
- D-Tagatose 6-phosphate <=> D-Tagatose 1,6-bisphosphate. D-Tagatose 6-phosphate + ATP <=> D-Tagatose 1,6-bisphosphate + ADP (R03236, EC 2.7.1.11, 2.7.1.144). Catalysed by 6-phosphofructokinase 1: Mahau_1865; tagatose 6-phosphate kinase: Mahau_1671; ATP-dependent phosphofructokinase / diphosphate-dependent phosphofructokinase: Mahau_2254.
- D-Tagatose 1,6-bisphosphate <=> Glycerone phosphate + D-Glyceraldehyde 3-phosphate (R01069, EC 4.1.2.40). Catalysed by tagatose 1,6-diphosphate aldolase GatY/KbaY: Mahau_1309.
- D-Tagatose 6-phosphate <=> D-Tagatose 1,6-bisphosphate. CTP + D-Tagatose 6-phosphate <=> CDP + D-Tagatose 1,6-bisphosphate (R03237, EC 2.7.1.11). Catalysed by 6-phosphofructokinase 1: Mahau_1865.
- D-Tagatose 6-phosphate <=> D-Tagatose 1,6-bisphosphate. UTP + D-Tagatose 6-phosphate <=> UDP + D-Tagatose 1,6-bisphosphate (R03238, EC 2.7.1.11). Catalysed by 6-phosphofructokinase 1: Mahau_1865.
- D-Tagatose 6-phosphate <=> D-Tagatose 1,6-bisphosphate. ITP + D-Tagatose 6-phosphate <=> IDP + D-Tagatose 1,6-bisphosphate (R03239, EC 2.7.1.11). Catalysed by 6-phosphofructokinase 1: Mahau_1865.
- Lactose => alpha-D-Glucose + D-Galactose. Lactose + H2O <=> alpha-D-Glucose + D-Galactose (R01678, EC 3.2.1.23). Catalysed by beta-galactosidase: Mahau_1329, Mahau_2606.
- alpha-D-Glucose <=> alpha-D-Glucose 6-phosphate. ATP + alpha-D-Glucose <=> ADP + alpha-D-Glucose 6-phosphate (R01786, EC 2.7.1.2). Catalysed by glucokinase: Mahau_1765, Mahau_2022, Mahau_0836, Mahau_1834.
- Galactan => D-Galactose. Galactan + H2O <=> D-Galactose + Galactan (R01105, EC 3.2.1.23). Catalysed by beta-galactosidase: Mahau_1329, Mahau_2606; beta-galactosidase: Mahau_2064, Mahau_1293.
- alpha-D-Galactosyl-(1->3)-1D-myo-inositol <=> D-Galactose + myo-Inositol. alpha-D-Galactosyl-(1->3)-1D-myo-inositol + H2O <=> myo-Inositol + D-Galactose (R01194, EC 3.2.1.22). Catalysed by alpha-galactosidase: Mahau_1944, Mahau_2711; alpha-galactosidase: Mahau_1075, Mahau_2969, Mahau_2684.
- Sucrose + alpha-D-Galactosyl-(1->3)-1D-myo-inositol => Raffinose. alpha-D-Galactosyl-(1->3)-1D-myo-inositol + Sucrose <=> myo-Inositol + Raffinose (R02411, EC 2.4.1.82). Catalysed by raffinose synthase: Mahau_2006.
- Raffinose => Sucrose. Raffinose + H2O <=> D-Galactose + Sucrose (R01103, EC 3.2.1.22). Catalysed by alpha-galactosidase: Mahau_1944, Mahau_2711; alpha-galactosidase: Mahau_1075, Mahau_2969, Mahau_2684.
- Sucrose => D-Glucose + D-Fructose. Sucrose + H2O <=> D-Fructose + D-Glucose (R00801, EC 3.2.1.20). Catalysed by alpha-glucosidase: Mahau_2569, Mahau_2677.
- Melibiose => D-Galactose + D-Glucose. Melibiose + H2O <=> D-Galactose + D-Glucose (R01101, EC 3.2.1.22). Catalysed by alpha-galactosidase: Mahau_1944, Mahau_2711; alpha-galactosidase: Mahau_1075, Mahau_2969, Mahau_2684.
- Stachyose => D-Galactose + Raffinose. Stachyose + H2O <=> Raffinose + D-Galactose (R03634, EC 3.2.1.22). Catalysed by alpha-galactosidase: Mahau_1944, Mahau_2711; alpha-galactosidase: Mahau_1075, Mahau_2969, Mahau_2684.
- D-Gal alpha 1->6D-Gal alpha 1->6D-Glucose => Melibiose + D-Galactose. D-Gal alpha 1->6D-Gal alpha 1->6D-Glucose + H2O <=> D-Galactose + Melibiose (R05549, EC 3.2.1.22). Catalysed by alpha-galactosidase: Mahau_1944, Mahau_2711; alpha-galactosidase: Mahau_1075, Mahau_2969, Mahau_2684.
- D-Glucose 1-phosphate <=> UDP-glucose. UTP + D-Glucose 1-phosphate <=> Diphosphate + UDP-glucose (R00289, EC 2.7.7.9). Catalysed by UTP--glucose-1-phosphate uridylyltransferase: Mahau_2583.
- D-Glucose 1-phosphate <=> alpha-D-Glucose 6-phosphate (R00959, EC 5.4.2.2). Catalysed by phosphomannomutase / phosphoglucomutase: Mahau_1369.
- 3-beta-D-Galactosyl-sn-glycerol <=> Glycerol + D-Galactose. 3-beta-D-Galactosyl-sn-glycerol + H2O <=> D-Galactose + Glycerol (R01104, EC 3.2.1.22). Catalysed by alpha-galactosidase: Mahau_1944, Mahau_2711; alpha-galactosidase: Mahau_1075, Mahau_2969, Mahau_2684.
- Epimelibiose <=> D-Mannose + D-Galactose. Epimelibiose + H2O <=> D-Mannose + D-Galactose (R01329, EC 3.2.1.22). Catalysed by alpha-galactosidase: Mahau_1944, Mahau_2711; alpha-galactosidase: Mahau_1075, Mahau_2969, Mahau_2684.
- Melibiitol <=> D-Sorbitol + D-Galactose. Melibiitol + H2O <=> D-Sorbitol + D-Galactose (R02926, EC 3.2.1.22). Catalysed by alpha-galactosidase: Mahau_1944, Mahau_2711; alpha-galactosidase: Mahau_1075, Mahau_2969, Mahau_2684.

Name of this pathway: Galactose metabolism - Mahella australiensis
KEGG pathway mas00052
Class: Metabolism > Carbohydrate metabolism
